XMP biosynthesis via de novo pathway in Panacibacter ginsenosidivorans

Class: Purine metabolism. Proteins placed by automatic annotation (unreviewed entries).

Sub-pathway: XMP from IMP
Step 1 of 1: IMP dehydrogenase (EC 1.1.1.205). Genes: guaB (FRZ67_06305, A0A5B8V610)
  IMP + NAD(+) + H2O = XMP + NADH + H(+) [RHEA:11708]
